Folate biosynthesis in Endomicrobium proavitum Rsa215

Genome GCF_001027545.1 (Other_Bacteria); 5 of 9 orthologous groups present.

- FolE, GTP cyclohydrolase I (COG0302; EC 3.5.4.16): Epro_RS04460 (WP_052570800.1, 190 aa)
- NIF3, GTP cyclohydrolase II (COG0327; EC 3.5.4.16): Epro_RS04030 (WP_052570705.1, 320 aa)
- FolK, 7,8-dihydro-6-hydroxymethylpterin-pyrophosphokinase (COG0801; EC 2.7.6.3): Epro_RS03855 (WP_158408998.1, 172 aa)
- FolP, Dihydropteroate synthase (COG0294; EC 2.5.1.15): Epro_RS04455 (WP_052570799.1, 393 aa)
- FolC, Folylpolyglutamate synthase/Dihydrofolate synthase (COG0285; EC 6.3.2.12;EC 6.3.2.17): Epro_RS02225 (WP_052570175.1, 410 aa)
Not found in this genome: FolE2 (COG1469), PhoA (COG1785), FolB (COG1539), FolA (COG0262)
